AMP biosynthesis via salvage pathway in Candidatus Marinarcus aquaticus

Class: Purine metabolism. Proteins placed by automatic annotation (unreviewed entries).

Sub-pathway: AMP from ADP
Step 1 of 1: adenylate kinase (EC 2.7.4.3). Genes: adk (CRV04_01560, A0A4Q0XT36), adk (CRV04_01555, A0A4Q0XTI6)
  AMP + ATP = 2 ADP [RHEA:12973]

Sub-pathway: AMP from adenine
Step 1 of 1: adenine phosphoribosyltransferase (EC 2.4.2.7). Genes: apt (CRV04_01245, A0A4Q0XTD7)
  AMP + diphosphate = 5-phospho-alpha-D-ribose 1-diphosphate + adenine [RHEA:16609]
